AGORA2 Prevotella amnii DNF00307: Thiamine metabolism
Organism: Prevotella amnii DNF00307
8 reactions and 8 genes.
Reactions are grouped by the subsystem they have in other AGORA2 strains.

1. 4-amino-5-hydroxymethyl-2-methylpyrimidine synthetase (AHMMPS)
   5-amino-1-(5-phospho-D-ribosyl)imidazole + Water => 4-Amino-5-hydroxymethyl-2-methylpyrimidine + glycolaldehyde + 0.5 O2 + hydrogenphosphate  (cytoplasm)
   Genes: HMPREF1860_RS08550

2. hydroxymethylpyrimidine kinase (ATP) (HMPK1), EC 2.7.1.49
   4-Amino-5-hydroxymethyl-2-methylpyrimidine + ATP => 4-Amino-2-methyl-5-phosphomethylpyrimidine + ADP + proton  (cytoplasm)
   Genes: HMPREF1860_RS08540 or HMPREF1860_RS09065

3. phosphomethylpyrimidine kinase (PMPK), EC 2.7.4.7
   4-Amino-2-methyl-5-phosphomethylpyrimidine + ATP => 2-Methyl-4-amino-5-hydroxymethylpyrimidine diphosphate + ADP  (cytoplasm)
   Genes: HMPREF1860_RS08540 or HMPREF1860_RS09065

4. thiamine-phosphate diphosphorylase (TMPPP), EC 2.5.1.3
   2-Methyl-4-amino-5-hydroxymethylpyrimidine diphosphate + 4-Methyl-5-(2-phosphoethyl)-thiazole + proton => Diphosphate + Thiamin monophosphate  (cytoplasm)
   Genes: HMPREF1860_RS08545 or HMPREF1860_RS08560

5. thiamine-phosphate kinase (TMPK), EC 2.7.4.16
   ATP + Thiamin monophosphate => ADP + Thiamine diphosphate  (cytoplasm)
   Genes: HMPREF1860_RS09785

6. 4-amino-2-methyl-5-phosphomethylpyrimidine synthetase (AMPMS2)
   5-amino-1-(5-phospho-D-ribosyl)imidazole + Water + Nicotinamide adenine dinucleotide => 4-Amino-2-methyl-5-phosphomethylpyrimidine + 2 Formate + 3 proton + Nicotinamide adenine dinucleotide - reduced  (cytoplasm)

7. thiazole phosphate synthesis (THZPSN)
   ATP + L-cysteine + 1-deoxy-D-xylulose 5-phosphate + L-tyrosine => 4-Hydroxy-benzyl alcohol + 4-Methyl-5-(2-phosphoethyl)-thiazole + L-alanine + AMP + Carbon dioxide + Water + proton + Diphosphate  (cytoplasm)
   Genes: unknown genes and HMPREF1860_RS07465 and unknown gene

8. Thiamin Pyrophosphokinase (Ec 2.7.6.2) (TMDPK)
   ATP + Thiamin => AMP + proton + Thiamine diphosphate  (cytoplasm)
   Genes: HMPREF1860_RS02230

Genes: HMPREF1860_RS08550, HMPREF1860_RS08540, HMPREF1860_RS09065, HMPREF1860_RS07465, HMPREF1860_RS02230, HMPREF1860_RS09785, HMPREF1860_RS08545, HMPREF1860_RS08560